N(7)-methylguanine-tRNA biosynthesis in Planosporangium mesophilum

Class: tRNA modification. Proteins placed by automatic annotation (unreviewed entries).

Member: tRNA (guanine(46)-N(7))-methyltransferase (EC 2.1.1.33). Genes: trmB (Pme01_00150, A0A8J3X0Y7)
  guanosine(46) in tRNA + S-adenosyl-L-methionine = N(7)-methylguanosine(46) in tRNA + S-adenosyl-L-homocysteine [RHEA:42708]
